Organism: Streptomyces subrutilus. Proteins placed by automatic annotation (unreviewed entries).

Member. Genes: BGK67_07260 (A0A1E5PNQ4), CP968_26950 (A0A5P2UV85)
  1,2-di-(9Z-octadecenoyl)-sn-glycero-3-cytidine-5'-diphosphate + 1D-myo-inositol 3-phosphate = 1,2-di-(9Z-octadecenoyl)-sn-glycero-3-phospho-(1D-myo-inositol-3-phosphate) + CMP + H(+) [RHEA:61216]
  a CDP-1,2-diacyl-sn-glycerol + 1D-myo-inositol 3-phosphate = a 1,2-diacyl-sn-glycero-3-phospho-(1D-myo-inositol-3-phosphate) + CMP + H(+) [RHEA:60504]

Pathway: phosphatidylinositol phosphate biosynthesis (phospholipid metabolism) in Streptomyces subrutilus.
